One subsystem of EMBL GEMs Pseudomonas psychrotolerans PRS08 11306, a genome-scale metabolic model of Pseudomonas psychrotolerans PRS08 11306: 4 reactions.
The model file names no subsystems; reactions are grouped by the subsystem or pathway that their identifiers have in BiGG, VMH, KEGG or MetaCyc, so a group may be only a fragment of its pathway.

- ATP + 9 Coenzyme A + 7 Flavin adenine dinucleotide oxidized + 8 H2O + 8 Nicotinamide adenine dinucleotide + Octadecenoate (n-C18:1) → 9 Acetyl-CoA + AMP + 7 Flavin adenine dinucleotide reduced + 8 H+ + 8 Nicotinamide adenine dinucleotide - reduced + Diphosphate in the cytosol. FAO10, no gene assigned.
- H2O + Phosphatidylethanolamine (dihexadecanoyl, n-C16:0) → 2-Acyl-sn-glycero-3-phosphoethanolamine (n-C16:0) + H+ + Hexadecanoate (n-C16:0) in the cytosol. PLIPA1E160 (EC 3.1.1.32), no gene assigned.
- H2O + Phosphatidylethanolamine (dioctadecanoyl, n-C18:0) → 2-Acyl-sn-glycero-3-phosphoethanolamine (n-C18:0) + H+ + Octadecanoate (n-C18:0) in the cytosol. PLIPA1E180 (EC 3.1.1.32), no gene assigned.
- ATP + 9 Coenzyme A + 8 Flavin adenine dinucleotide oxidized + 8 H2O + 8 Nicotinamide adenine dinucleotide + Octadecanoate (n-C18:0) → 9 Acetyl-CoA + AMP + 8 Flavin adenine dinucleotide reduced + 8 H+ + 8 Nicotinamide adenine dinucleotide - reduced + Diphosphate in the cytosol. Fatty acid oxidation (octadecanoate), no gene assigned.

Subsystem: Fatty Acid Metabolism